One subsystem of EMBL GEMs Thalassospira lucentensis MCCC 1A00383 DSM 14000, a genome-scale metabolic model of Thalassospira lucentensis MCCC 1A00383 DSM 14000: 15 reactions and 19 genes.
The model file names no subsystems; reactions are grouped by the subsystem or pathway that their identifiers have in BiGG, VMH, KEGG or MetaCyc, so a group may be only a fragment of its pathway.

1. Allantoate amidinohydrolase  reversible, EC 3.5.3.4
   Allantoate + H2O <=> (-)-Ureidoglycolate + Urea  (cytosol)
   Genes: WP_022732614.1

2. Histidinol-phosphatase, EC 3.1.3.15
   H2O + L-Histidinol phosphate => L-Histidinol + Phosphate  (cytosol)
   Genes: WP_033368448.1

3. Histidinol dehydrogenase, EC 1.1.1.23
   H2O + L-Histidinol + 2 NAD+ => 3 H+ + L-Histidine + 2 NADH  (cytosol)
   Genes: WP_022733004.1

4. Histidase r, EC 4.3.1.3
   L-Histidine => Ammonium + Urocanate  (cytosol)
   Genes: WP_022731507.1 or WP_028791426.1

5. Urocanase, EC 4.2.1.49
   H2O + Urocanate => 4-Imidazolone-5-propanoate  (cytosol)
   Genes: WP_022731501.1

6. Imidazolonepropionase, EC 3.5.2.7
   H2O + 4-Imidazolone-5-propanoate => H+ + N-Formimidoyl-L-glutamate  (cytosol)
   Genes: WP_028791428.1

7. FORGLUIH, EC 3.5.3.13
   2 H+ + H2O + N-Formimidoyl-L-glutamate => Ammonia + N-Formyl-L-glutamate  (cytosol)
   Genes: WP_022731509.1

8. N-Formyl-L-glutamate amidohydrolase, EC 3.5.1.68
   H2O + N-Formyl-L-glutamate => Formate + L-Glutamate + 2 H+  (cytosol)
   Genes: WP_022731502.1

9. Phosphoribosylpyrophosphate synthetase, EC 2.7.6.1
   ATP + Alpha-D-Ribose 5-phosphate <=> AMP + H+ + 5-Phospho-alpha-D-ribose 1-diphosphate  (cytosol)
   Genes: WP_022731249.1

10. ATP phosphoribosyltransferase, EC 2.4.2.17
   ATP + 5-Phospho-alpha-D-ribose 1-diphosphate => Diphosphate + 1-(5-Phosphoribosyl)-ATP  (cytosol)
   Genes: WP_022733003.1

11. Phosphoribosyl-ATP pyrophosphatase, EC 3.6.1.31
   H2O + 1-(5-Phosphoribosyl)-ATP => H+ + Diphosphate + 1-(5-Phosphoribosyl)-AMP  (cytosol)
   Genes: WP_022730553.1 or WP_022733699.1

12. Phosphoribosyl-AMP cyclohydrolase, EC 3.5.4.19
   H2O + 1-(5-Phosphoribosyl)-AMP => 1-(5-Phosphoribosyl)-5-[(5-phosphoribosylamino)methylideneamino]imidazole-4-carboxamide  (cytosol)
   Genes: WP_022730553.1 or WP_022733699.1

13. 1-(5-phosphoribosyl)-5-[(5-phosphoribosylamino)methylideneamino)imidazole-4-carboxamide isomerase, EC 5.3.1.16
   1-(5-Phosphoribosyl)-5-[(5-phosphoribosylamino)methylideneamino]imidazole-4-carboxamide <=> 5-[(5-phospho-1-deoxyribulos-1-ylamino)methylideneamino]-1-(5-phosphoribosyl)imidazole-4-carboxamide  (cytosol)
   Genes: WP_022733701.1

14. Imidazole-glycerol-3-phosphate synthase, EC 4.1.3.-
   L-Glutamine + 5-[(5-phospho-1-deoxyribulos-1-ylamino)methylideneamino]-1-(5-phosphoribosyl)imidazole-4-carboxamide => 5-Amino-1-(5-Phospho-D-ribosyl)imidazole-4-carboxamide + D-erythro-1-(Imidazol-4-yl)glycerol 3-phosphate + L-Glutamate + H+  (cytosol)
   Genes: WP_022731128.1 or (WP_022731127.1 and WP_022731128.1) or (WP_022731128.1 and WP_022733703.1) or (WP_022733700.1 and WP_022733703.1)

15. Imidazoleglycerol-phosphate dehydratase, EC 4.2.1.19
   D-erythro-1-(Imidazol-4-yl)glycerol 3-phosphate => H2O + 3-(Imidazol-4-yl)-2-oxopropyl phosphate  (cytosol)
   Genes: WP_022733705.1

Genes: WP_022732614.1, WP_022733003.1, WP_022731509.1, WP_022731507.1, WP_028791426.1, WP_022733004.1, WP_033368448.1, WP_022731128.1, WP_022731127.1, WP_022733703.1, WP_022733700.1, WP_022733705.1, WP_028791428.1, WP_022731502.1, WP_022730553.1, WP_022733699.1, WP_022733701.1, WP_022731249.1, WP_022731501.1

Subsystem: Histidine metabolism